16S rRNA modification in Phyllobacterium zundukense Tri-48 RCAM 03910

Genome GCF_002764115.1 (Alphaproteobacteria); 12 of 16 orthologous groups present.

- RsmA, 16S rRNA A1518 and A1519 N6-dimethyltransferase RsmA/KsgA/DIM1 (COG0030; EC 2.1.1.182): BLM14_RS11445 (WP_099999475.1, 273 aa)
- RsmB, 16S rRNA C967 or C1407 C5-methylase, RsmB/RsmF family (COG0144; EC 2.1.1.176): BLM14_RS00145 (WP_100000942.1, 463 aa), BLM14_RS13790 (WP_099999877.1, 429 aa)
- RsmC, 16S rRNA G1207 or 23S rRNA G1835 methylase RsmC/RlmG (COG2813; EC 2.1.1.172;EC 2.1.1.174): BLM14_RS15920 (WP_100000293.1, 338 aa)
- RsmD, 16S rRNA G966 N2-methylase RsmD (COG0742; EC 2.1.1.171): BLM14_RS14080 (WP_099999949.1, 185 aa)
- RsmE, 16S rRNA U1498 N3-methylase RsmE (COG1385; EC 2.1.1.193): BLM14_RS14345 (WP_100000016.1, 244 aa)
- RsmG, 16S rRNA G527 N7-methylase RsmG (COG0357; EC 2.1.1.170): BLM14_RS19200 (WP_100000844.1, 214 aa)
- RmsH, 16S rRNA C1402 N4-methylase RsmH (COG0275; EC 2.1.1.199): BLM14_RS04845 (WP_099998344.1, 341 aa)
- RsmI, 16S rRNA C1402 (ribose-2'-O) methylase RsmI (COG0313; EC 2.1.1.198): BLM14_RS18235 (WP_100001474.1, 287 aa)
- RimM, 16S rRNA maturation factor RimM (COG0806): BLM14_RS19540 (WP_100000903.1, 193 aa)
- RsuA, 16S rRNA U516 or 23S rRNA U2605 pseudouridylate synthase RsuA (COG1187; EC 5.4.99.19): BLM14_RS14085 (WP_099999950.1, 640 aa)
- YbeY, 16S rRNA maturation RNase YbeY (COG0319): BLM14_RS16005 (WP_100000307.1, 165 aa)
- RlmE, 16S rRNA U1369 methylase RlmE/FtsJ (COG0293): BLM14_RS13845 (WP_099999887.1, 233 aa)
Not found in this genome: IMP4 (COG2136), Nop10 (COG2260), Tsr3 (COG2042), GAR1 (COG3277)
